Organism: Proteus mirabilis HI4320. Proteins placed by automatic annotation (unreviewed entries).

Sub-pathway: UDP from UMP (UMPK route)
Step 1 of 1: UMP kinase (EC 2.7.4.22). Genes: pyrH (PMI2283, B4F2D1)
  UMP + ATP = UDP + ADP [RHEA:24400]

Pathway: CTP biosynthesis via de novo pathway (pyrimidine metabolism) in Proteus mirabilis HI4320.
